Organism: Myroides marinus. Proteins placed by automatic annotation (unreviewed entries).

Member: lipid IVA 3-deoxy-D-manno-octulosonic acid transferase (EC 2.4.99.12). Genes: AV926_12850 (A0A163XRX6)
  lipid IVA (E. coli) + CMP-3-deoxy-beta-D-manno-octulosonate = alpha-Kdo-(2->6)-lipid IVA (E. coli) + CMP + H(+) [RHEA:28066]

Pathway: LPS core biosynthesis (bacterial outer membrane biogenesis) in Myroides marinus.
